Target: RIBC2
Organism: Homo sapiens
Evidence: text mining, prediction, high-throughput screens or automatic expansion of pathway diagrams; not curated as such by hand
Identifier: Q9H4K1
Protein name: RIB43A-like with coiled-coils protein 2

Text-mined or predicted regulation:
- Transcription factors without a cited paper, each regulates transcription of RIBC2: CTCF, ESR1, HNF4A, MITF, STAT1, TFAP2C, TP53 [PAZAR, DoRothEA confidence D]; MAX [ENCODE-proximal]